Complex: Predicted complex BTRC-CDC34-FBXO4-FBXO5 and others
Organism: Homo sapiens
Complex Portal accession: CPX-26205

Components:
KIF20A (Kinesin-like protein KIF20A, UniProt O95235)
MCC (Colorectal mutant cancer protein, UniProt P23508)
CDC34 (Ubiquitin-conjugating enzyme E2 R1, UniProt P49427)
FBXO5 (F-box only protein 5, UniProt Q9UKT4)
FBXO4 (F-box only protein 4, UniProt Q9UKT5)
BTRC (F-box/WD repeat-containing protein 1A, UniProt Q9Y297)

Evidence: machine learning method evidence used in automatic assertion (ECO:0008004)